Organism: Polaribacter porphyrae. Proteins placed by automatic annotation (unreviewed entries).

Sub-pathway: L-glutamate from L-proline
Step 2 of 2: L-glutamate gamma-semialdehyde dehydrogenase (EC 1.2.1.88). Genes: BTO18_09370 (A0A2S7WP43)
  L-glutamate 5-semialdehyde + NAD(+) + H2O = L-glutamate + NADH + 2 H(+) [RHEA:30235]

Pathway: L-proline degradation into L-glutamate (amino-acid degradation) in Polaribacter porphyrae.
